LOC107423307 targets
Ziziphus jujuba, PlantRegMap

Product: squamosa promoter-binding-like protein 7
Method: promoter scan with the factor's binding motif, no further support

Genes with the motif in their promoter (262):
LOC107403246, LOC107403611, LOC107403710, LOC107403911, LOC107404107, LOC107404417, LOC107404504, LOC107404512, LOC107404578, LOC107404887, LOC107404954, LOC107405191, LOC107405302, LOC107405503, LOC107405529, LOC107405582, LOC107405765, LOC107405971, LOC107406331, LOC107406503, LOC107406525, LOC107406582, LOC107406709, LOC107406768, LOC107406962,
LOC107406981, LOC107407356, LOC107407527, LOC107407533, LOC107407546, LOC107407596, LOC107407624, LOC107407625, LOC107407741, LOC107407833, LOC107407840, LOC107407850, LOC107407865, LOC107407875, LOC107407887, LOC107407891, LOC107407916, LOC107407940, LOC107407944, LOC107408039, LOC107408080, LOC107408081, LOC107408085, LOC107408101, LOC107408139,
LOC107408164, LOC107408206, LOC107408236, LOC107408246, LOC107408253, LOC107408304, LOC107408366, LOC107408406, LOC107408420, LOC107408458, LOC107408487, LOC107408516, LOC107408572, LOC107408601, LOC107408668, LOC107408670, LOC107408754, LOC107408829, LOC107408860, LOC107408881, LOC107408888, LOC107408914, LOC107408994, LOC107409003, LOC107409066,
LOC107409069, LOC107409082, LOC107409094, LOC107409111, LOC107409171, LOC107409187, LOC107409213, LOC107409243, LOC107409260, LOC107409383, LOC107409397, LOC107409427, LOC107409458, LOC107409463, LOC107409498, LOC107409501, LOC107409517, LOC107409568, LOC107409616, LOC107409647, LOC107409674, LOC107409698, LOC107409940, LOC107410314, LOC107410516,
LOC107410601, LOC107410645, LOC107411058, LOC107411118, LOC107411135, LOC107411153, LOC107411179, LOC107411198, LOC107411408, LOC107411710, LOC107411732, LOC107411799, LOC107412320, LOC107412687, LOC107412816, LOC107413100, LOC107413223, LOC107413570, LOC107413622, LOC107413718, LOC107414177, LOC107414506, LOC107414655, LOC107414691, LOC107414726,
LOC107414843, LOC107414861, LOC107414910, LOC107415157, LOC107415251, LOC107415253, LOC107415272, LOC107415345, LOC107415349, LOC107415481, LOC107415498, LOC107415669, LOC107415732, LOC107415920, LOC107416026, LOC107416427, LOC107416524, LOC107416541, LOC107416666, LOC107416714, LOC107416756, LOC107417235, LOC107417257, LOC107417412, LOC107417665,
LOC107418096, LOC107418124, LOC107418202, LOC107418304, LOC107418401, LOC107418411, LOC107418446, LOC107418882, LOC107419349, LOC107419352, LOC107419698, LOC107419834, LOC107420274, LOC107420447, LOC107421192, LOC107421347, LOC107421920, LOC107422112, LOC107422312, LOC107422326, LOC107422350, LOC107422500, LOC107422662, LOC107423038, LOC107423172,
LOC107423174, LOC107423435, LOC107423551, LOC107423595, LOC107423928, LOC107424184, LOC107424201, LOC107424221, LOC107424276, LOC107424385, LOC107424445, LOC107424739, LOC107424809, LOC107424977, LOC107425176, LOC107425261, LOC107425313, LOC107425615, LOC107426042, LOC107426172, LOC107426178, LOC107426181, LOC107426250, LOC107426273, LOC107426343,
LOC107426383, LOC107426468, LOC107427127, LOC107427211, LOC107427348, LOC107427550, LOC107427576, LOC107427631, LOC107427763, LOC107427800, LOC107428080, LOC107428191, LOC107428209, LOC107428354, LOC107428426, LOC107428468, LOC107428626, LOC107428633, LOC107429006, LOC107429037, LOC107429247, LOC107429564, LOC107429641, LOC107429806, LOC107429830,
LOC107429848, LOC107430524, LOC107430706, LOC107431149, LOC107431449, LOC107431477, LOC107431578, LOC107431634, LOC107431892, LOC107431910, LOC107431973, LOC107432049, LOC107432155, LOC107432340, LOC107432397, LOC107432416, LOC107432659, LOC107432716, LOC107432817, LOC107433120, LOC107433210, LOC107433220, LOC107433233, LOC107433291, LOC107433303,
LOC107433456, LOC107433706, LOC107434309, LOC107434470, LOC107434514, LOC107434525, LOC107434887, LOC107435290, LOC107435731, LOC107435744, LOC107435861, LOC107435995
